EMBL GEMs Nostoc punctiforme PCC 73102 ATCC 29133 PCC 73102: Phosphate and sulfur
Organism: Nostoc punctiforme PCC 73102 ATCC 29133 PCC 73102
6 reactions and 1 gene.
The model file names no subsystems; reactions are grouped by the subsystem or pathway that their identifiers have in BiGG, VMH, KEGG or MetaCyc, so a group may be only a fragment of its pathway.

1. FMN dependent monooxygenase  ethanesulfonate
   O2 + Ethanesulfonate + Flavin mononucleotide reduced -> Acetaldehyde + FMN + H+ + H2O + Sulfite  (cytosol)
   Genes: WP_012412121.1

2. FmnRD dependent monooxygenase  methanesulfonate
   Methanesulfonate + O2 + Flavin mononucleotide reduced -> Formaldehyde + FMN + H+ + H2O + Sulfite  (cytosol)
   Genes: WP_012412121.1

3. FMN dependent monooxygenase  butanesulfonate
   O2 + Butanesulfonate + Flavin mononucleotide reduced -> Butanal + FMN + H+ + H2O + Sulfite  (cytosol)
   Genes: WP_012412121.1

4. FMN dependent monooxygenase  taurine
   O2 + Taurine + Flavin mononucleotide reduced -> FMN + H+ + H2O + Sulfite + Aminoacetaldehyde  (cytosol)
   Genes: WP_012412121.1

5. FMN dependent monooxygenase  sulfoacetate
   O2 + Flavin mononucleotide reduced + Sulfoacetate -> FMN + Glyoxylate + H+ + H2O + Sulfite  (cytosol)
   Genes: WP_012412121.1

6. FMN dependent monooxygenase  isethionate
   O2 + Flavin mononucleotide reduced + Isethionate -> FMN + Glycolaldehyde + H+ + H2O + Sulfite  (cytosol)
   Genes: WP_012412121.1